Organism: Dickeya parazeae Ech586. Proteins placed by automatic annotation (unreviewed entries).

Sub-pathway: ppGpp from GDP
Step 1 of 1: guanosine-3',5'-bis(diphosphate) 3'-diphosphatase (EC 3.1.7.2). Genes: Dd586_4115 (D2BZR9)
  guanosine 3',5'-bis(diphosphate) + H2O = GDP + diphosphate + H(+) [RHEA:14253]

Sub-pathway: ppGpp from GTP
Step 2 of 2: guanosine-5'-triphosphate,3'-diphosphate diphosphatase (EC 3.6.1.40). Genes: gppA (Dd586_3903, D2BYS6)
  guanosine 3'-diphosphate 5'-triphosphate + H2O = guanosine 3',5'-bis(diphosphate) + phosphate + H(+) [RHEA:13073]

Pathway: ppGpp biosynthesis (purine metabolism) in Dickeya parazeae Ech586.
